L-methionine biosynthesis via de novo pathway in Halotalea alkalilenta

Class: Amino-acid biosynthesis. Proteins placed by automatic annotation (unreviewed entries).

Sub-pathway: L-homoserine from L-aspartate
Step 1 of 3: aspartate kinase (EC 2.7.2.4). Genes: A5892_06620 (A0A172YD64)
  L-aspartate + ATP = 4-phospho-L-aspartate + ADP [RHEA:23776]
Step 2 of 3: aspartate-semialdehyde dehydrogenase (EC 1.2.1.11). Genes: asd (A5892_10245, A0A172YFP9)
  L-aspartate 4-semialdehyde + phosphate + NADP(+) = 4-phospho-L-aspartate + NADPH + H(+) [RHEA:24284]
Step 3 of 3: homoserine dehydrogenase (EC 1.1.1.3). Genes: A5892_18870 (A0A172YLB7)
  L-homoserine + NAD(+) = L-aspartate 4-semialdehyde + NADH + H(+) [RHEA:15757]

Sub-pathway: O-succinyl-L-homoserine from L-homoserine
Step 1 of 1: homoserine O-succinyltransferase (EC 2.3.1.46). Genes: metX (A5892_00050, A0A172YA80)
  L-homoserine + succinyl-CoA = O-succinyl-L-homoserine + CoA [RHEA:22008]

Sub-pathway: L-homocysteine from O-succinyl-L-homoserine
Step 1 of 1. Genes: metZ (A5892_10285, A0A172YEZ1)
  O-succinyl-L-homoserine + hydrogen sulfide = L-homocysteine + succinate [RHEA:27826]

Sub-pathway: L-methionine from L-homocysteine (MetE route)
Step 1 of 1: 5-methyltetrahydropteroyltriglutamate--homocysteine S-methyltransferase (EC 2.1.1.14). Genes: metE (A5892_11750, A0A172YFS5)
  5-methyltetrahydropteroyltri-L-glutamate + L-homocysteine = tetrahydropteroyltri-L-glutamate + L-methionine [RHEA:21196]

Sub-pathway: L-methionine from L-homocysteine (MetH route)
Step 1 of 1: methionine synthase (EC 2.1.1.13). Genes: A5892_12125 (A0A172YFS4)
  (6S)-5-methyl-5,6,7,8-tetrahydrofolate + L-homocysteine = (6S)-5,6,7,8-tetrahydrofolate + L-methionine [RHEA:11172]
